Lysine biosynthesis in Micropruina glycogenica

Genome GCF_900289045.1 (Actinomycetota); 10 of 12 orthologous groups present.

- MetL1, Aspartate kinase (COG0527; EC 2.7.2.4): MPLG2_RS15865 (WP_105186984.1, 422 aa)
  L-aspartate + ATP = 4-phospho-L-aspartate + ADP
- Asd, Aspartate-semialdehyde dehydrogenase (COG0136; EC 1.2.1.11): MPLG2_RS16885 (WP_105187737.1, 344 aa)
  L-aspartate 4-semialdehyde + phosphate + NADP(+) = 4-phospho-L-aspartate + NADPH + H(+)
- DapA, 4-hydroxy-tetrahydrodipicolinate synthase (COG0329; EC 4.3.3.7): MPLG2_RS11625 (WP_105186265.1, 293 aa)
  L-aspartate 4-semialdehyde + pyruvate = (2S,4S)-4-hydroxy-2,3,4,5-tetrahydrodipicolinate + H2O + H(+)
- DapB, 4-hydroxy-tetrahydrodipicolinate reductase (COG0289; EC 1.17.1.8): MPLG2_RS08740 (WP_105185791.1, 245 aa)
  (1) (S)-2,3,4,5-tetrahydrodipicolinate + NAD(+) + H2O = (2S,4S)-4-hydroxy-2,3,4,5-tetrahydrodipicolinate + NADH + H(+). (2) (S)-2,3,4,5-tetrahydrodipicolinate + NADP(+) + H2O = (2S,4S)-4-hydroxy-2,3,4,5-tetrahydrodipicolinate + NADPH + H(+)
- DapD, Tetrahydrodipicolinate N-succinyltransferase (COG2171; EC 2.3.1.117): MPLG2_RS11670 (WP_105186272.1, 309 aa)
  (S)-2,3,4,5-tetrahydrodipicolinate + succinyl-CoA + H2O = (S)-2-succinylamino-6-oxoheptanedioate + CoA
- AbgB, N-acetyldiaminopimelate deacetylase (COG1473; EC 3.5.1.47): MPLG2_RS09190 (WP_105185866.1, 400 aa), MPLG2_RS17735 (WP_105187293.1, 400 aa)
  N-acetyl-(2S,6S)-2,6-diaminopimelate + H2O = (2S,6S)-2,6-diaminopimelate + acetate
- DapF, Diaminopimelate epimerase (COG0253; EC 5.1.1.7): MPLG2_RS07375 (WP_105185568.1, 269 aa)
  (2S,6S)-2,6-diaminopimelate = meso-2,6-diaminopimelate
- LysA, Diaminopimelate decarboxylase (COG0019; EC 4.1.1.20): MPLG2_RS05345 (WP_105185249.1, 467 aa), MPLG2_RS12330 (WP_105186392.1, 478 aa)
  meso-2,6-diaminopimelate + H(+) = L-lysine + CO2
- ARO8, 2-aminoadipate aminotransferase (COG1167; EC 2.6.1.39): MPLG2_RS01645 (WP_197710037.1, 465 aa), MPLG2_RS10225 (WP_105187608.1, 475 aa), MPLG2_RS14340 (WP_105186723.1, 441 aa)
  L-2-aminoadipate + 2-oxoglutarate = 2-oxoadipate + L-glutamate
- LysX, LysW-2-aminoadipate ligase (COG0189; EC 6.3.2.43): MPLG2_RS15365 (WP_105186900.1, 409 aa), MPLG2_RS17725 (WP_105187291.1, 307 aa)
  [amino-group carrier protein]-C-terminal-L-glutamate + L-2-aminoadipate + ATP = [amino-group carrier protein]-C-terminal-N-(1,4-dicarboxybutan-1-yl)-L-glutamine + ADP + phosphate + H(+)
Not found in this genome: Lys2b (COG3320), Saccharopine reductase (COG1748)
